# Fatty acid elongation - Nothoprocta perdicaria (Chilean tinamou)
KEGG pathway npd00062
Organism: Nothoprocta perdicaria (Chilean tinamou) (Eukaryotes > Animals > Birds > Palaeognathae)
Derived from the reference map by orthology, which does not show that the pathway is active here.
Class: Metabolism > Lipid metabolism

Fatty acid elongation in mitochondria (module M00085, complete in this genome)
1) Acyl-CoA + Acetyl-CoA => 3-Oxoacyl-CoA. Acyl-CoA + Acetyl-CoA <=> CoA + 3-Oxoacyl-CoA (R00391, EC 2.3.1.16). Catalysed by acetyl-CoA acyltransferase 2: ACAA2 (112947775); acetyl-CoA acyltransferase: HADHB (112956292).
2) 3-Oxoacyl-CoA <=> (3S)-3-Hydroxyacyl-CoA. (3S)-3-Hydroxyacyl-CoA + NAD+ <=> 3-Oxoacyl-CoA + NADH + H+ (R01778, EC 1.1.1.211, 1.1.1.35). Catalysed by 3-hydroxyacyl-CoA dehydrogenase: HADH (112957319); enoyl-CoA hydratase / long-chain 3-hydroxyacyl-CoA dehydrogenase: HADHA (112956290).
3) (3S)-3-Hydroxyacyl-CoA <=> trans-2,3-Dehydroacyl-CoA. (3S)-3-Hydroxyacyl-CoA <=> trans-2,3-Dehydroacyl-CoA + H2O (R02685, EC 4.2.1.17). Catalysed by enoyl-CoA hydratase: ECHS1 (112948446); enoyl-CoA hydratase / long-chain 3-hydroxyacyl-CoA dehydrogenase: HADHA.
4) trans-2,3-Dehydroacyl-CoA => Acyl-CoA. Acyl-CoA + NADP+ <=> trans-2,3-Dehydroacyl-CoA + NADPH + H+ (R07162, EC 1.3.1.38). Catalysed by mitochondrial enoyl-[acyl-carrier protein] reductase / trans-2-enoyl-CoA reductase: MECR (112950943).
5) From the substrate of step 1: Butanoyl-CoA + Acetyl-CoA => 3-Oxohexanoyl-CoA. Acetyl-CoA + Butanoyl-CoA <=> CoA + 3-Oxohexanoyl-CoA (R01177, EC 2.3.1.16). Catalysed by acetyl-CoA acyltransferase 2: ACAA2; acetyl-CoA acyltransferase: HADHB.
6) 3-Oxohexanoyl-CoA <=> (S)-Hydroxyhexanoyl-CoA. (S)-Hydroxyhexanoyl-CoA + NAD+ <=> 3-Oxohexanoyl-CoA + NADH + H+ (R04748, EC 1.1.1.211, 1.1.1.35). Catalysed by 3-hydroxyacyl-CoA dehydrogenase: HADH; enoyl-CoA hydratase / long-chain 3-hydroxyacyl-CoA dehydrogenase: HADHA.
7) (S)-Hydroxyhexanoyl-CoA <=> trans-Hex-2-enoyl-CoA. (S)-Hydroxyhexanoyl-CoA <=> trans-Hex-2-enoyl-CoA + H2O (R04749, EC 4.2.1.17). Catalysed by enoyl-CoA hydratase: ECHS1; enoyl-CoA hydratase / long-chain 3-hydroxyacyl-CoA dehydrogenase: HADHA.
8) trans-Hex-2-enoyl-CoA => Hexanoyl-CoA. trans-Hex-2-enoyl-CoA + NADPH + H+ <=> Hexanoyl-CoA + NADP+ (R06985, EC 1.3.1.38). Catalysed by mitochondrial enoyl-[acyl-carrier protein] reductase / trans-2-enoyl-CoA reductase: MECR.
9) Hexanoyl-CoA + Acetyl-CoA => 3-Oxooctanoyl-CoA. Hexanoyl-CoA + Acetyl-CoA <=> CoA + 3-Oxooctanoyl-CoA (R04747, EC 2.3.1.16). Catalysed by acetyl-CoA acyltransferase 2: ACAA2; acetyl-CoA acyltransferase: HADHB.
10) 3-Oxooctanoyl-CoA <=> (S)-3-Hydroxyoctanoyl-CoA. (S)-3-Hydroxyoctanoyl-CoA + NAD+ <=> 3-Oxooctanoyl-CoA + NADH + H+ (R04745, EC 1.1.1.211, 1.1.1.35). Catalysed by 3-hydroxyacyl-CoA dehydrogenase: HADH; enoyl-CoA hydratase / long-chain 3-hydroxyacyl-CoA dehydrogenase: HADHA.
11) (S)-3-Hydroxyoctanoyl-CoA <=> trans-Oct-2-enoyl-CoA. (S)-3-Hydroxyoctanoyl-CoA <=> trans-Oct-2-enoyl-CoA + H2O (R04746, EC 4.2.1.17). Catalysed by enoyl-CoA hydratase: ECHS1; enoyl-CoA hydratase / long-chain 3-hydroxyacyl-CoA dehydrogenase: HADHA.
12) trans-Oct-2-enoyl-CoA => Octanoyl-CoA. Octanoyl-CoA + NADP+ <=> trans-Oct-2-enoyl-CoA + NADPH + H+ (R03776, EC 1.3.1.38). Catalysed by mitochondrial enoyl-[acyl-carrier protein] reductase / trans-2-enoyl-CoA reductase: MECR.
13) Octanoyl-CoA + Acetyl-CoA => 3-Oxodecanoyl-CoA. Octanoyl-CoA + Acetyl-CoA <=> CoA + 3-Oxodecanoyl-CoA (R03778, EC 2.3.1.16). Catalysed by acetyl-CoA acyltransferase 2: ACAA2; acetyl-CoA acyltransferase: HADHB.
14) 3-Oxodecanoyl-CoA <=> (S)-Hydroxydecanoyl-CoA. (S)-Hydroxydecanoyl-CoA + NAD+ <=> 3-Oxodecanoyl-CoA + NADH + H+ (R04743, EC 1.1.1.211, 1.1.1.35). Catalysed by 3-hydroxyacyl-CoA dehydrogenase: HADH; enoyl-CoA hydratase / long-chain 3-hydroxyacyl-CoA dehydrogenase: HADHA.
15) (S)-Hydroxydecanoyl-CoA <=> trans-Dec-2-enoyl-CoA. (S)-Hydroxydecanoyl-CoA <=> trans-Dec-2-enoyl-CoA + H2O (R04744, EC 4.2.1.17). Catalysed by enoyl-CoA hydratase: ECHS1; enoyl-CoA hydratase / long-chain 3-hydroxyacyl-CoA dehydrogenase: HADHA.
16) trans-Dec-2-enoyl-CoA => Decanoyl-CoA. Decanoyl-CoA + NADP+ <=> trans-Dec-2-enoyl-CoA + NADPH + H+ (R04753, EC 1.3.1.38). Catalysed by mitochondrial enoyl-[acyl-carrier protein] reductase / trans-2-enoyl-CoA reductase: MECR.
17) Decanoyl-CoA + Acetyl-CoA => 3-Oxododecanoyl-CoA. Decanoyl-CoA + Acetyl-CoA <=> CoA + 3-Oxododecanoyl-CoA (R04742, EC 2.3.1.16). Catalysed by acetyl-CoA acyltransferase 2: ACAA2; acetyl-CoA acyltransferase: HADHB.
18) 3-Oxododecanoyl-CoA <=> (S)-3-Hydroxydodecanoyl-CoA. (S)-3-Hydroxydodecanoyl-CoA + NAD+ <=> 3-Oxododecanoyl-CoA + NADH + H+ (R04741, EC 1.1.1.211, 1.1.1.35). Catalysed by 3-hydroxyacyl-CoA dehydrogenase: HADH; enoyl-CoA hydratase / long-chain 3-hydroxyacyl-CoA dehydrogenase: HADHA.
19) (S)-3-Hydroxydodecanoyl-CoA <=> 2-trans-Dodecenoyl-CoA. (S)-3-Hydroxydodecanoyl-CoA <=> 2-trans-Dodecenoyl-CoA + H2O (R04170, EC 4.2.1.17). Catalysed by enoyl-CoA hydratase: ECHS1; enoyl-CoA hydratase / long-chain 3-hydroxyacyl-CoA dehydrogenase: HADHA.
20) 2-trans-Dodecenoyl-CoA => Lauroyl-CoA. Lauroyl-CoA + NADP+ <=> 2-trans-Dodecenoyl-CoA + NADPH + H+ (R03856, EC 1.3.1.38). Catalysed by mitochondrial enoyl-[acyl-carrier protein] reductase / trans-2-enoyl-CoA reductase: MECR.
21) Lauroyl-CoA + Acetyl-CoA => 3-Oxotetradecanoyl-CoA. Lauroyl-CoA + Acetyl-CoA <=> CoA + 3-Oxotetradecanoyl-CoA (R03858, EC 2.3.1.16). Catalysed by acetyl-CoA acyltransferase 2: ACAA2; acetyl-CoA acyltransferase: HADHB.
22) 3-Oxotetradecanoyl-CoA <=> (S)-3-Hydroxytetradecanoyl-CoA. (S)-3-Hydroxytetradecanoyl-CoA + NAD+ <=> 3-Oxotetradecanoyl-CoA + NADH (R04739, EC 1.1.1.211, 1.1.1.35). Catalysed by 3-hydroxyacyl-CoA dehydrogenase: HADH; enoyl-CoA hydratase / long-chain 3-hydroxyacyl-CoA dehydrogenase: HADHA.
23) (S)-3-Hydroxytetradecanoyl-CoA <=> trans-Tetradec-2-enoyl-CoA. (S)-3-Hydroxytetradecanoyl-CoA <=> trans-Tetradec-2-enoyl-CoA + H2O (R04740, EC 4.2.1.17). Catalysed by enoyl-CoA hydratase: ECHS1; enoyl-CoA hydratase / long-chain 3-hydroxyacyl-CoA dehydrogenase: HADHA.
24) trans-Tetradec-2-enoyl-CoA => Tetradecanoyl-CoA. Tetradecanoyl-CoA + NADP+ <=> trans-Tetradec-2-enoyl-CoA + NADPH + H+ (R03989, EC 1.3.1.38). Catalysed by mitochondrial enoyl-[acyl-carrier protein] reductase / trans-2-enoyl-CoA reductase: MECR.
25) Tetradecanoyl-CoA + Acetyl-CoA => 3-Oxopalmitoyl-CoA. Tetradecanoyl-CoA + Acetyl-CoA <=> CoA + 3-Oxopalmitoyl-CoA (R03991, EC 2.3.1.16). Catalysed by acetyl-CoA acyltransferase 2: ACAA2; acetyl-CoA acyltransferase: HADHB.
26) 3-Oxopalmitoyl-CoA <=> (S)-3-Hydroxyhexadecanoyl-CoA. (S)-3-Hydroxyhexadecanoyl-CoA + NAD+ <=> 3-Oxopalmitoyl-CoA + NADH + H+ (R04737, EC 1.1.1.211, 1.1.1.35). Catalysed by 3-hydroxyacyl-CoA dehydrogenase: HADH; enoyl-CoA hydratase / long-chain 3-hydroxyacyl-CoA dehydrogenase: HADHA.
27) (S)-3-Hydroxyhexadecanoyl-CoA <=> trans-Hexadec-2-enoyl-CoA. (S)-3-Hydroxyhexadecanoyl-CoA <=> trans-Hexadec-2-enoyl-CoA + H2O (R04738, EC 4.2.1.17). Catalysed by enoyl-CoA hydratase: ECHS1; enoyl-CoA hydratase / long-chain 3-hydroxyacyl-CoA dehydrogenase: HADHA.
28) trans-Hexadec-2-enoyl-CoA => Palmitoyl-CoA. Palmitoyl-CoA + NADP+ <=> trans-Hexadec-2-enoyl-CoA + NADPH + H+ (R01278, EC 1.3.1.38). Catalysed by mitochondrial enoyl-[acyl-carrier protein] reductase / trans-2-enoyl-CoA reductase: MECR.

Further reactions
Palmitoyl-CoA => Hexadecanoic acid. Palmitoyl-CoA + H2O <=> CoA + Hexadecanoic acid (R01274, EC 3.1.2.2, 3.1.2.22). Catalysed by acyl-coenzyme A thioesterase 1/2/4: 112942462, 112942463, 112942482, 112942490; palmitoyl-protein thioesterase: PPT1 (112950944), PPT2 (112958191); acyl-coenzyme A thioesterase 7: ACOT7 (112957481).
Malonyl-CoA + Very-long-chain acyl-CoA => Very-long-chain 3-oxoacyl-CoA. Very-long-chain acyl-CoA + Malonyl-CoA <=> Very-long-chain 3-oxoacyl-CoA + CO2 + CoA (R10825, EC 2.3.1.199). Catalysed by elongation of very long chain fatty acids protein 6: ELOVL3 (112956904), ELOVL6 (112957252); elongation of very long chain fatty acids protein 2: ELOVL2 (112947295); elongation of very long chain fatty acids protein 5: ELOVL5 (112943149); elongation of very long chain fatty acids protein 1: ELOVL1 (112942334); elongation of very long chain fatty acids protein 4: ELOVL4 (112946604); elongation of very long chain fatty acids protein 7: ELOVL7 (112946021).
Very-long-chain 3-oxoacyl-CoA => Very-long-chain (3R)-3-hydroxyacyl-CoA. Very-long-chain (3R)-3-hydroxyacyl-CoA + NADP+ <=> Very-long-chain 3-oxoacyl-CoA + NADPH + H+ (R10826, EC 1.1.1.330). Catalysed by 17beta-estradiol 17-dehydrogenase / very-long-chain 3-oxoacyl-CoA reductase: HSD17B12 (112943478).
Very-long-chain (3R)-3-hydroxyacyl-CoA => Very-long-chain trans-2,3-dehydroacyl-CoA. Very-long-chain (3R)-3-hydroxyacyl-CoA <=> Very-long-chain trans-2,3-dehydroacyl-CoA + H2O (R10827, EC 4.2.1.134). Catalysed by very-long-chain (3R)-3-hydroxyacyl-CoA dehydratase: HACD1 (112947343), HACD3 (112948261), HACD4 (112951313), HACD2 (112960128).
Very-long-chain trans-2,3-dehydroacyl-CoA => Long-chain acyl-CoA. Very-long-chain acyl-CoA + NADP+ <=> Very-long-chain trans-2,3-dehydroacyl-CoA + NADPH + H+ (R10828, EC 1.3.1.93). Catalysed by very-long-chain enoyl-CoA reductase: TECR (112946229).
Long-chain acyl-CoA => Long-chain fatty acid. Long-chain acyl-CoA + H2O <=> Long-chain fatty acid + CoA (R09450, EC 3.1.2.2). Catalysed by acyl-coenzyme A thioesterase 1/2/4: 112942462, 112942463, 112942482, 112942490; acyl-coenzyme A thioesterase 7: ACOT7.

Modules complete in this genome
Fatty acid elongation in endoplasmic reticulum (M00415)
Fatty acid elongation in mitochondria (M00085)
